Organism: Paenibacillus prosopidis. Proteins placed by automatic annotation (unreviewed entries).

Sub-pathway: L-ornithine and urea from L-arginine
Step 1 of 1: arginase (EC 3.5.3.1). Genes: DFP97_105278 (A0A368W5S8)
  L-arginine + H2O = urea + L-ornithine [RHEA:20569]

Pathway: urea cycle (nitrogen metabolism) in Paenibacillus prosopidis.
